# Nutrient uptake > metal homeostasis > iron > chelation-based strategy uptake > phytosiderophore biosynthesis > nicotianamine amino transferase

Organism: Musa acuminata
Source: MapMan bin assignment (PLAZA 5.0)

Genes assigned to this bin (1):
- Ma09_g29570

Identifier: 25.4.2.2.1.2
Parent bin: Nutrient uptake > metal homeostasis > iron > chelation-based strategy uptake > phytosiderophore biosynthesis
